Purine metabolism - Clostridium isatidis
KEGG pathway cia00230
Organism: Clostridium isatidis (Prokaryotes > Bacteria > Clostridia > Clostridium)
Derived from the reference map by orthology, which does not show that the pathway is active here.
Class: Metabolism > Nucleotide metabolism

## Guanine ribonucleotide biosynthesis, IMP => GDP,GTP (module M00050, complete in this genome)
Step 1: IMP => Xanthosine 5'-phosphate. IMP + NAD+ + H2O <=> Xanthosine 5'-phosphate + NADH + H+ (R01130, EC 1.1.1.205). Catalysed by IMP dehydrogenase: BEN51_01985.
Step 2: Xanthosine 5'-phosphate => GMP. ATP + Xanthosine 5'-phosphate + Ammonia <=> AMP + Diphosphate + GMP (R01230, EC 6.3.5.2). Catalysed by GMP synthase (glutamine-hydrolysing): BEN51_01990. Alternatively: ATP + Xanthosine 5'-phosphate + L-Glutamine + H2O <=> AMP + Diphosphate + GMP + L-Glutamate (R01231, EC 6.3.5.2). Catalysed by GMP synthase (glutamine-hydrolysing): BEN51_01990.
Step 3: GMP <=> GDP. ATP + GMP <=> ADP + GDP (R00332, EC 2.7.4.8). Catalysed by guanylate kinase: BEN51_05660.
Step 4: GDP <=> GTP. ATP + GDP <=> ADP + GTP (R00330, EC 2.7.4.6). Catalysed by nucleoside-diphosphate kinase: BEN51_09125.

## Adenine ribonucleotide biosynthesis, IMP => ADP,ATP (module M00049, complete in this genome)
Step 1: IMP => N6-(1,2-Dicarboxyethyl)-AMP. GTP + IMP + L-Aspartate <=> GDP + Orthophosphate + N6-(1,2-Dicarboxyethyl)-AMP (R01135, EC 6.3.4.4). Catalysed by adenylosuccinate synthase: BEN51_05195.
Step 2: N6-(1,2-Dicarboxyethyl)-AMP => AMP. N6-(1,2-Dicarboxyethyl)-AMP <=> Fumarate + AMP (R01083, EC 4.3.2.2). Catalysed by adenylosuccinate lyase: BEN51_05190.
Step 3: AMP <=> ADP. ATP + AMP <=> 2 ADP (R00127, EC 2.7.4.3). Catalysed by adenylate kinase: BEN51_01310.
Step 4: ADP <=> ATP. ATP + NDP <=> ADP + Nucleoside triphosphate (R00331, EC 2.7.4.6). Catalysed by nucleoside-diphosphate kinase: BEN51_09125.

## Deoxyribonucleotide biosynthesis, ADP/GDP/CDP/UDP => dATP/dGTP/dCTP/dUTP (module M00053, complete in this genome)
Step 1: ADP => dADP. dADP + Thioredoxin disulfide + H2O <=> Thioredoxin + ADP (R02017, EC 1.17.4.1). Catalysed by ribonucleoside-diphosphate reductase alpha chain: BEN51_01425; ribonucleoside-diphosphate reductase beta chain: BEN51_01430.
Step 2: dADP <=> dATP. ATP + dADP <=> ADP + dATP (R01137, EC 2.7.4.6). Catalysed by nucleoside-diphosphate kinase: BEN51_09125.
Step 3: New starting compound: GDP => dGDP. dGDP + Thioredoxin disulfide + H2O <=> GDP + Thioredoxin (R02019, EC 1.17.4.1). Catalysed by ribonucleoside-diphosphate reductase alpha chain: BEN51_01425; ribonucleoside-diphosphate reductase beta chain: BEN51_01430.
Step 4: dGDP <=> dGTP. ATP + dGDP <=> ADP + dGTP (R01857, EC 2.7.4.6). Catalysed by nucleoside-diphosphate kinase: BEN51_09125.
Step 5: New starting compound: CDP => dCDP. dCDP + Thioredoxin disulfide + H2O <=> Thioredoxin + CDP (R02024, EC 1.17.4.1). Catalysed by ribonucleoside-diphosphate reductase alpha chain: BEN51_01425; ribonucleoside-diphosphate reductase beta chain: BEN51_01430.
Step 6: dCDP => dCTP. ATP + dCDP <=> ADP + dCTP (R02326, EC 2.7.4.6). Catalysed by nucleoside-diphosphate kinase: BEN51_09125.
Step 7: New starting compound: UDP => dUDP. dUDP + Thioredoxin disulfide + H2O <=> Thioredoxin + UDP (R02018, EC 1.17.4.1). Catalysed by ribonucleoside-diphosphate reductase alpha chain: BEN51_01425; ribonucleoside-diphosphate reductase beta chain: BEN51_01430.
Step 8: dUDP => dUTP. ATP + dUDP <=> ADP + dUTP (R02331, EC 2.7.4.6). Catalysed by nucleoside-diphosphate kinase: BEN51_09125.

## De novo purine biosynthesis, PRPP + glutamine => IMP (module M00048, partly present)
Step 1: 5-Phospho-alpha-D-ribose 1-diphosphate + L-Glutamine => 5-Phosphoribosylamine. 5-Phosphoribosylamine + Diphosphate + L-Glutamate <=> L-Glutamine + 5-Phospho-alpha-D-ribose 1-diphosphate + H2O (R01072, EC 2.4.2.14). Catalysed by amidophosphoribosyltransferase: BEN51_04360.
Step 2: 5-Phosphoribosylamine => 5'-Phosphoribosylglycinamide. ATP + 5-Phosphoribosylamine + Glycine <=> ADP + Orthophosphate + 5'-Phosphoribosylglycinamide (R04144, EC 6.3.4.13). Catalysed by phosphoribosylamine---glycine ligase: BEN51_04380.
Step 3: 5'-Phosphoribosylglycinamide => 5'-Phosphoribosyl-N-formylglycinamide. 10-Formyltetrahydrofolate + 5'-Phosphoribosylglycinamide <=> Tetrahydrofolate + 5'-Phosphoribosyl-N-formylglycinamide (R04325, EC 2.1.2.2). Catalysed by phosphoribosylglycinamide formyltransferase 1: BEN51_04370.
Step 4: 5'-Phosphoribosyl-N-formylglycinamide => 2-(Formamido)-N1-(5'-phosphoribosyl)acetamidine. ATP + 5'-Phosphoribosyl-N-formylglycinamide + L-Glutamine + H2O <=> ADP + Orthophosphate + 2-(Formamido)-N1-(5'-phosphoribosyl)acetamidine + L-Glutamate (R04463, EC 6.3.5.3). Catalysed by phosphoribosylformylglycinamidine synthase: BEN51_04350.
Step 5: 2-(Formamido)-N1-(5'-phosphoribosyl)acetamidine => Aminoimidazole ribotide. ATP + 2-(Formamido)-N1-(5'-phosphoribosyl)acetamidine <=> ADP + Orthophosphate + Aminoimidazole ribotide (R04208, EC 6.3.3.1). Catalysed by phosphoribosylformylglycinamidine cyclo-ligase: BEN51_04365.
Step 6: Aminoimidazole ribotide => 5-Carboxyamino-1-(5-phospho-D-ribosyl)imidazole. Reaction R07404. No gene is listed for this step.
Step 7: 5-Carboxyamino-1-(5-phospho-D-ribosyl)imidazole <=> 1-(5-Phospho-D-ribosyl)-5-amino-4-imidazolecarboxylate (R07405, EC 5.4.99.18). Catalysed by 5-(carboxyamino)imidazole ribonucleotide mutase: BEN51_04355.
Step 8: 1-(5-Phospho-D-ribosyl)-5-amino-4-imidazolecarboxylate <=> 1-(5'-Phosphoribosyl)-5-amino-4-(N-succinocarboxamide)-imidazole. ATP + 1-(5-Phospho-D-ribosyl)-5-amino-4-imidazolecarboxylate + L-Aspartate <=> ADP + Orthophosphate + 1-(5'-Phosphoribosyl)-5-amino-4-(N-succinocarboxamide)-imidazole (R04591, EC 6.3.2.6). Catalysed by phosphoribosylaminoimidazole-succinocarboxamide synthase: BEN51_04345.
Step 9: 1-(5'-Phosphoribosyl)-5-amino-4-(N-succinocarboxamide)-imidazole <=> 1-(5'-Phosphoribosyl)-5-amino-4-imidazolecarboxamide. 1-(5'-Phosphoribosyl)-5-amino-4-(N-succinocarboxamide)-imidazole <=> Fumarate + 1-(5'-Phosphoribosyl)-5-amino-4-imidazolecarboxamide (R04559, EC 4.3.2.2). Catalysed by adenylosuccinate lyase: BEN51_05190.
Step 10: 1-(5'-Phosphoribosyl)-5-amino-4-imidazolecarboxamide => 1-(5'-Phosphoribosyl)-5-formamido-4-imidazolecarboxamide. 10-Formyltetrahydrofolate + 1-(5'-Phosphoribosyl)-5-amino-4-imidazolecarboxamide <=> Tetrahydrofolate + 1-(5'-Phosphoribosyl)-5-formamido-4-imidazolecarboxamide (R04560, EC 2.1.2.3). Catalysed by phosphoribosylaminoimidazolecarboxamide formyltransferase / IMP cyclohydrolase: BEN51_04375.
Step 11: 1-(5'-Phosphoribosyl)-5-formamido-4-imidazolecarboxamide <=> IMP. IMP + H2O <=> 1-(5'-Phosphoribosyl)-5-formamido-4-imidazolecarboxamide (R01127, EC 3.5.4.10). Catalysed by phosphoribosylaminoimidazolecarboxamide formyltransferase / IMP cyclohydrolase: BEN51_04375.

## Adenine ribonucleotide degradation, AMP => Urate (module M00958, partly present)
Step 1: AMP => IMP. Reaction R00181. No gene is listed for this step.
Step 2: IMP => Inosine. IMP + H2O <=> Inosine + Orthophosphate (R01126, EC 3.1.3.5). Catalysed by 5'/3'-nucleotidase: BEN51_06935; 5'-nucleotidase / UDP-sugar diphosphatase: BEN51_02755.
Step 3: From the substrate of step 1: AMP => Adenosine. AMP + H2O <=> Adenosine + Orthophosphate (R00183, EC 3.1.3.5). Catalysed by 5'/3'-nucleotidase: BEN51_06935; 5'-nucleotidase / UDP-sugar diphosphatase: BEN51_02755.
Step 4: Adenosine => Inosine. Adenosine + H2O <=> Inosine + Ammonia (R01560, EC 3.5.4.4). Catalysed by purine-nucleoside/S-methyl-5'-thioadenosine phosphorylase / adenosine deaminase: BEN51_05740.
Step 5: Inosine <=> Hypoxanthine. Inosine + Orthophosphate <=> Hypoxanthine + alpha-D-Ribose 1-phosphate (R01863, EC 2.4.2.1). Catalysed by purine-nucleoside phosphorylase: BEN51_00715; purine-nucleoside phosphorylase: BEN51_03650; purine-nucleoside/S-methyl-5'-thioadenosine phosphorylase / adenosine deaminase: BEN51_05740.
Step 6: Hypoxanthine => Xanthine. Reaction R01768 or R01769. No gene is listed for this step.
Step 7: Xanthine => Urate. Reaction R02103 or R02107. No gene is listed for this step.

## Guanine ribonucleotide degradation, GMP => Urate (module M00959, partly present)
Step 1: GMP => Guanosine. GMP + H2O <=> Guanosine + Orthophosphate (R01227, EC 3.1.3.5). Catalysed by 5'/3'-nucleotidase: BEN51_06935; 5'-nucleotidase / UDP-sugar diphosphatase: BEN51_02755.
Step 2: Guanosine <=> Guanine. Guanosine + Orthophosphate <=> Guanine + alpha-D-Ribose 1-phosphate (R02147, EC 2.4.2.1). Catalysed by purine-nucleoside phosphorylase: BEN51_00715; purine-nucleoside phosphorylase: BEN51_03650; purine-nucleoside/S-methyl-5'-thioadenosine phosphorylase / adenosine deaminase: BEN51_05740.
Step 3: Guanine => Xanthine. Reaction R01676. No gene is listed for this step.
Step 4: Xanthine => Urate. Reaction R02103 or R02107. No gene is listed for this step.

## Further reactions
- D-Ribose 5-phosphate => 5-Phospho-alpha-D-ribose 1-diphosphate. ATP + D-Ribose 5-phosphate <=> AMP + 5-Phospho-alpha-D-ribose 1-diphosphate (R01049, EC 2.7.6.1). Catalysed by ribose-phosphate pyrophosphokinase: BEN51_00740.
- 1-(5'-Phosphoribosyl)-5-amino-4-imidazolecarboxamide <=> 5-Amino-4-imidazolecarboxyamide. 1-(5'-Phosphoribosyl)-5-amino-4-imidazolecarboxamide + Diphosphate <=> 5-Amino-4-imidazolecarboxyamide + 5-Phospho-alpha-D-ribose 1-diphosphate (R04378, EC 2.4.2.7). Catalysed by adenine phosphoribosyltransferase: BEN51_03400.
- Adenine => Hypoxanthine. Adenine + H2O <=> Hypoxanthine + Ammonia (R01244, EC 3.5.4.2). Catalysed by adenine deaminase: BEN51_06735.
- Hypoxanthine => IMP. IMP + Diphosphate <=> Hypoxanthine + 5-Phospho-alpha-D-ribose 1-diphosphate (R01132, EC 2.4.2.8). Catalysed by hypoxanthine phosphoribosyltransferase: BEN51_00865, BEN51_03235.
- Adenine <=> Deoxyadenosine. Deoxyadenosine + Orthophosphate <=> Adenine + 2-Deoxy-D-ribose 1-phosphate (R02557, EC 2.4.2.1). Catalysed by purine-nucleoside phosphorylase: BEN51_00715; purine-nucleoside phosphorylase: BEN51_03650.
- dAMP <=> dADP. ATP + dAMP <=> ADP + dADP (R01547, EC 2.7.4.3). Catalysed by adenylate kinase: BEN51_01310.
- dAMP <=> Deoxyadenosine. dAMP + H2O <=> Deoxyadenosine + Orthophosphate (R02088, EC 3.1.3.5). Catalysed by 5'/3'-nucleotidase: BEN51_06935; 5'-nucleotidase / UDP-sugar diphosphatase: BEN51_02755.
- Deoxyinosine <=> Hypoxanthine. Deoxyinosine + Orthophosphate <=> Hypoxanthine + 2-Deoxy-D-ribose 1-phosphate (R02748, EC 2.4.2.1). Catalysed by purine-nucleoside phosphorylase: BEN51_00715; purine-nucleoside phosphorylase: BEN51_03650.
- AMP <=> Adenine. AMP + Diphosphate <=> Adenine + 5-Phospho-alpha-D-ribose 1-diphosphate (R00190, EC 2.4.2.7). Catalysed by adenine phosphoribosyltransferase: BEN51_03400.
- Adenosine <=> Adenine. Adenosine + Orthophosphate <=> Adenine + alpha-D-Ribose 1-phosphate (R01561, EC 2.4.2.1). Catalysed by purine-nucleoside phosphorylase: BEN51_00715; purine-nucleoside phosphorylase: BEN51_03650; purine-nucleoside/S-methyl-5'-thioadenosine phosphorylase / adenosine deaminase: BEN51_05740.
- Xanthine => Xanthosine 5'-phosphate. Xanthosine 5'-phosphate + Diphosphate <=> Xanthine + 5-Phospho-alpha-D-ribose 1-diphosphate (R02142, EC 2.4.2.22, 2.4.2.8). Catalysed by hypoxanthine phosphoribosyltransferase: BEN51_00865, BEN51_03235; xanthine phosphoribosyltransferase: BEN51_00510.
- Xanthosine 5'-phosphate => Xanthosine. Xanthosine 5'-phosphate + H2O <=> Xanthosine + Orthophosphate (R02719, EC 3.1.3.5). Catalysed by 5'/3'-nucleotidase: BEN51_06935; 5'-nucleotidase / UDP-sugar diphosphatase: BEN51_02755.
- Xanthosine <=> Xanthine. Xanthosine + Orthophosphate <=> Xanthine + alpha-D-Ribose 1-phosphate (R02297, EC 2.4.2.1). Catalysed by purine-nucleoside phosphorylase: BEN51_00715; purine-nucleoside phosphorylase: BEN51_03650.
- P1,P4-Bis(5'-adenosyl)tetraphosphate => ADP. P1,P4-Bis(5'-adenosyl)tetraphosphate + H2O <=> 2 ADP (R00125, EC 3.6.1.41). Catalysed by bis(5'-nucleosyl)-tetraphosphatase (symmetrical): BEN51_10990.
- ATP => 3',5'-Cyclic AMP. ATP <=> 3',5'-Cyclic AMP + Diphosphate (R00089, EC 4.6.1.1). Catalysed by adenylate cyclase, class 2: BEN51_08405.
- ATP => dATP. ATP + Formate <=> dATP + CO2 + H2O (R11634, EC 1.1.98.6). Catalysed by ribonucleoside-triphosphate reductase (formate): BEN51_00485, BEN51_02985.
- GMP => IMP. IMP + Ammonia + NADP+ <=> GMP + NADPH + H+ (R01134, EC 1.7.1.7). Catalysed by GMP reductase: BEN51_10420.
- Guanine => GMP. GMP + Diphosphate <=> Guanine + 5-Phospho-alpha-D-ribose 1-diphosphate (R01229, EC 2.4.2.22, 2.4.2.8). Catalysed by hypoxanthine phosphoribosyltransferase: BEN51_00865, BEN51_03235; xanthine phosphoribosyltransferase: BEN51_00510.
- dGTP => dGMP. dGTP + H2O <=> dGMP + Diphosphate (R01855, EC 3.6.1.-). Catalysed by XTP/dITP diphosphohydrolase: BEN51_11815.
- dGMP <=> Deoxyguanosine. dGMP + H2O <=> Deoxyguanosine + Orthophosphate (R01968, EC 3.1.3.5). Catalysed by 5'/3'-nucleotidase: BEN51_06935; 5'-nucleotidase / UDP-sugar diphosphatase: BEN51_02755.
- dGMP <=> dGDP. ATP + dGMP <=> ADP + dGDP (R02090, EC 2.7.4.8). Catalysed by guanylate kinase: BEN51_05660.
- N6-Succino-2-amino-2'-deoxyadenylate => dZMP. N6-Succino-2-amino-2'-deoxyadenylate <=> dZMP + Fumarate (R12851, EC 4.3.2.2). Catalysed by adenylosuccinate lyase: BEN51_05190.
- dZMP => dZDP. dZMP + ATP <=> dZDP + ADP (R12852, EC 2.7.4.8). Catalysed by guanylate kinase: BEN51_05660.
- dZDP => dZTP. dZDP + ATP <=> dZTP + ADP (R12853, EC 2.7.4.6). Catalysed by nucleoside-diphosphate kinase: BEN51_09125.
- Deoxyguanosine <=> Guanine. Deoxyguanosine + Orthophosphate <=> Guanine + 2-Deoxy-D-ribose 1-phosphate (R01969, EC 2.4.2.1). Catalysed by purine-nucleoside phosphorylase: BEN51_00715; purine-nucleoside phosphorylase: BEN51_03650.
- dGTP => Deoxyguanosine. dGTP + H2O <=> Deoxyguanosine + Triphosphate (R01856, EC 3.1.5.1). Catalysed by dGTPase: BEN51_09225.
- GTP => Guanosine 3'-diphosphate 5'-triphosphate. ATP + GTP <=> AMP + Guanosine 3'-diphosphate 5'-triphosphate (R00429, EC 2.7.6.5). Catalysed by GTP diphosphokinase / guanosine-3',5'-bis(diphosphate) 3'-diphosphatase: BEN51_03405; GTP pyrophosphokinase: BEN51_08500.
- Guanosine 3',5'-bis(diphosphate) <=> GDP. Guanosine 3',5'-bis(diphosphate) + H2O <=> GDP + Diphosphate (R00336, EC 3.1.7.2). Catalysed by GTP diphosphokinase / guanosine-3',5'-bis(diphosphate) 3'-diphosphatase: BEN51_03405.
- GTP => 3',5'-Cyclic GMP. GTP <=> 3',5'-Cyclic GMP + Diphosphate (R00434, EC 4.6.1.1). Catalysed by adenylate cyclase, class 2: BEN51_08405.
- GTP => dGTP. GTP + Formate <=> dGTP + CO2 + H2O (R11633, EC 1.1.98.6). Catalysed by ribonucleoside-triphosphate reductase (formate): BEN51_00485, BEN51_02985.
- IDP <=> ITP. ATP + IDP <=> ADP + ITP (R00722, EC 2.7.4.6). Catalysed by nucleoside-diphosphate kinase: BEN51_09125.
- ITP => IMP. ITP + H2O <=> IMP + Diphosphate (R00720, EC 3.6.1.66). Catalysed by XTP/dITP diphosphohydrolase: BEN51_11815.
- ADP-ribose => D-Ribose 5-phosphate. ADP-ribose + H2O <=> AMP + D-Ribose 5-phosphate (R01054, EC 3.6.1.13, 3.6.1.-). Catalysed by ADP-ribose diphosphatase: BEN51_04695, BEN51_08280.
- alpha-D-Ribose 1-phosphate <=> D-Ribose 5-phosphate (R01057, EC 5.4.2.2, 5.4.2.7). Catalysed by phosphoglucomutase: BEN51_03840; phosphopentomutase: BEN51_10250.
- XTP => Xanthosine 5'-phosphate. XTP + H2O <=> Xanthosine 5'-phosphate + Diphosphate (R02720, EC 3.6.1.66). Catalysed by XTP/dITP diphosphohydrolase: BEN51_11815.
- dIDP <=> dITP. ATP + dIDP <=> ADP + dITP (R03530, EC 2.7.4.6). Catalysed by nucleoside-diphosphate kinase: BEN51_09125.
- dITP => 2'-Deoxyinosine 5'-phosphate. dITP + H2O <=> 2'-Deoxyinosine 5'-phosphate + Diphosphate (R03531, EC 3.6.1.66). Catalysed by XTP/dITP diphosphohydrolase: BEN51_11815.
- 3'-AMP => Adenosine. 3'-AMP + H2O <=> Adenosine + Orthophosphate (R01562, EC 3.1.3.6). Catalysed by 5'/3'-nucleotidase: BEN51_06935.
- Guanosine 3'-phosphate => Guanosine. Guanosine 3'-phosphate + H2O <=> Guanosine + Orthophosphate (R02148, EC 3.1.3.6). Catalysed by 5'/3'-nucleotidase: BEN51_06935.

## Modules complete in this genome
- Adenine ribonucleotide biosynthesis, IMP => ADP,ATP (M00049)
- Guanine ribonucleotide biosynthesis, IMP => GDP,GTP (M00050)
- Deoxyribonucleotide biosynthesis, ADP/GDP/CDP/UDP => dATP/dGTP/dCTP/dUTP (M00053)
- PRPP biosynthesis, ribose-5P => PRPP (M00005)
